One subsystem of EMBL GEMs Fibrobacter succinogenes subsp succinogenes S85, a genome-scale metabolic model of Fibrobacter succinogenes subsp succinogenes S85: 5 reactions and 2 genes.
The model file names no subsystems; reactions are grouped by the subsystem or pathway that their identifiers have in BiGG, VMH, KEGG or MetaCyc, so a group may be only a fragment of its pathway.

- 3 H2O + Beta-1,3/1,4-glucan (Barley, n=4, Glc beta1->3,4 Glc) => 4 D-Glucose in the cytosol. Glucan hydrolysis by beta-1,4- and beta-1,3 glucosidase, encoded by WP_014546743.1.
- 5 H2O + Beta-1,3/1,4-glucan (Barley, n=6, Glc beta1->3,4 Glc) => 6 D-Glucose in the cytosol. Glucan hydrolysis by beta-1,4- and beta-1,3 glucosidase, encoded by WP_014546743.1.
- 249 H2O + Beta-1,3/1,4-glucan (Barley, n=1500, Glc beta1->3,4 Glc) => 250 Beta-1,3/1,4-glucan (Barley, n=6, Glc beta1->3,4 Glc) in the extracellular space. Glucan hydrolysis by beta-1,4- and beta-1,3 glucosidase, encoded by WP_014546950.1.
- 309 H2O + Beta-1,3/1,4-glucan (Barley, n=1500, Glc beta1->3,4 Glc) => 180 Beta-1,3/1,4-glucan (Barley, n=4, Glc beta1->3,4 Glc) + 130 Beta-1,3/1,4-glucan (Barley, n=6, Glc beta1->3,4 Glc) in the extracellular space. Glucan hydrolysis by beta-1,4- and beta-1,3 glucosidase, encoded by WP_014546950.1.
- 374 H2O + Beta-1,3/1,4-glucan (Barley, n=1500, Glc beta1->3,4 Glc) => 375 Beta-1,3/1,4-glucan (Barley, n=4, Glc beta1->3,4 Glc) in the extracellular space. Glucan hydrolysis by beta-1,4- and beta-1,3 glucosidase, encoded by WP_014546950.1.

Subsystem: Glucan Metabolism